Pathway: Propanoate metabolism - Leptospira milleri
KEGG pathway lmil00640
Organism: Leptospira milleri (Prokaryotes > Bacteria > Spirochaetota > Leptospira)
Genes are placed on KEGG's reference pathway by orthology. The organism may not use every step.
Only part of this genome's gene assignments is listed here.
Class: Metabolism > Carbohydrate metabolism

Reactions
Propanoyl-CoA <=> Propionyladenylate. Propionyladenylate + CoA <=> AMP + Propanoyl-CoA (R00926, EC 6.2.1.1). Catalysed by acetyl-CoA synthetase: acs (AB3N58_15960).
Propionyladenylate <=> Propanoate. ATP + Propanoate <=> Diphosphate + Propionyladenylate (R01354, EC 6.2.1.1). Catalysed by acetyl-CoA synthetase: acs.
Enzyme N6-(dihydrolipoyl)lysine => Enzyme N6-(lipoyl)lysine. Enzyme N6-(dihydrolipoyl)lysine + NAD+ <=> Enzyme N6-(lipoyl)lysine + NADH + H+ (R07618, EC 1.8.1.4). Catalysed by dihydrolipoyl dehydrogenase: lpdA (AB3N58_04770), lpdA (AB3N58_13465).
beta-Alanine <=> 3-Oxopropanoate. beta-Alanine + 2-Oxoglutarate <=> 3-Oxopropanoate + L-Glutamate (R00908, EC 2.6.1.19). Catalysed by 4-aminobutyrate aminotransferase / (S)-3-amino-2-methylpropionate transaminase / 5-aminovalerate transaminase: gabT (AB3N58_12400).
Succinate <=> Succinyl-CoA. ATP + Succinate + CoA <=> ADP + Orthophosphate + Succinyl-CoA (R00405, EC 6.2.1.5). Catalysed by succinyl-CoA synthetase alpha subunit: sucD (AB3N58_09490); succinyl-CoA synthetase beta subunit: sucC (AB3N58_09485).
Glycerone phosphate => Methylglyoxal. Glycerone phosphate <=> Methylglyoxal + Orthophosphate (R01016, EC 4.2.3.3). Catalysed by methylglyoxal synthase: AB3N58_08385.
